Organism: Brassica rapa
Source: MapMan bin assignment (PLAZA 5.0)

Genes assigned to this bin (5):
BraA03t10989Z, BraA04t17864Z, BraA05t20414Z, BraA10t42797Z, BraA09t36814Z

MapMan bin: Chromatin organisation > chromatin structure > DNA bridging > linker histone (H1)
Identifier: 12.1.2.1
Parent bin: Chromatin organisation > chromatin structure > DNA bridging
